Organism: Nonomuraea deserti. Proteins placed by automatic annotation (unreviewed entries).

Sub-pathway: sn-glycerol 3-phosphate from glycerol
Step 1 of 1: glycerol kinase (EC 2.7.1.30). Genes: glpK (E1292_27875, A0A4R4V769), glpK (E1292_13535, A0A4R4VWS6)
  glycerol + ATP = sn-glycerol 3-phosphate + ADP + H(+) [RHEA:21644]

Pathway: glycerol degradation via glycerol kinase pathway (polyol metabolism) in Nonomuraea deserti.
